Organism: Chenopodium quinoa
Source: MapMan bin assignment (MapMan store resource 546)

Genes assigned to this bin (2):
- aur62014283-ra
- aur62034153-ra

MapMan bin: Coenzyme metabolism > iron-sulfur cluster assembly machinery > plastidial SUF system > assembly phase > SUF-BCD scaffold complex > component SUF-C
Identifier: 7.11.1.1.1.2
Parent bin: Coenzyme metabolism > iron-sulfur cluster assembly machinery > plastidial SUF system > assembly phase > SUF-BCD scaffold complex
